Tetrahydrofolate interconversion in Halocatena pleomorpha

Class: One-carbon metabolism. Proteins placed by automatic annotation (unreviewed entries).

Member: glycine hydroxymethyltransferase (EC 2.1.2.1). Genes: glyA (EIK79_13910, A0A3P3R714)
  (6R)-5,10-methylene-5,6,7,8-tetrahydrofolate + glycine + H2O = (6S)-5,6,7,8-tetrahydrofolate + L-serine [RHEA:15481]
Member: methenyltetrahydrofolate cyclohydrolase (EC 3.5.4.9); methylenetetrahydrofolate dehydrogenase (NADP(+)) (EC 1.5.1.5). Genes: folD (EIK79_13915, A0A3P3R6Z8)
  (6R)-5,10-methenyltetrahydrofolate + H2O = (6R)-10-formyltetrahydrofolate + H(+) [RHEA:23700]
  (6R)-5,10-methylene-5,6,7,8-tetrahydrofolate + NADP(+) = (6R)-5,10-methenyltetrahydrofolate + NADPH [RHEA:22812]
